Chromatin organisation > post-translational histone modification > histone lysine methylation > AOD group histone demethylase activities > lysine-specific demethylase (LDL3)
Coffea canephora, MapMan bin assignment (PLAZA 5.0)

Identifier: 12.3.3.7.2
Parent bin: Chromatin organisation > post-translational histone modification > histone lysine methylation > AOD group histone demethylase activities

Genes assigned to this bin (1):
- Cc10_g02020
